A KEGG organism pathway
Organism: Macrococcus animalis (Prokaryotes > Bacteria > Bacilli > Macrococcus)
Projected from a reference pathway through KEGG orthologs, so not all of it need apply to this organism.
Only part of this genome's gene assignments is listed here.

Reaction sequence 1 (genes listed for only part of it)
1) CO2 + D-Ribulose 1,5-bisphosphate => 3-Phospho-D-glycerate. Reaction R00024.
2) 3-Phospho-D-glycerate => 3-Phospho-D-glyceroyl phosphate. Reaction R01512.
3) 3-Phospho-D-glyceroyl phosphate => D-Glyceraldehyde 3-phosphate. D-Glyceraldehyde 3-phosphate + Orthophosphate + NAD+ <=> 3-Phospho-D-glyceroyl phosphate + NADH + H+ (R01061, EC 1.2.1.12). Catalysed by glyceraldehyde 3-phosphate dehydrogenase (phosphorylating): gap (ACMGE9_02695).
4) D-Glyceraldehyde 3-phosphate <=> Glycerone phosphate (R01015, EC 5.3.1.1). Catalysed by triosephosphate isomerase (TIM): tpiA (ACMGE9_02685).
5) D-Glyceraldehyde 3-phosphate + Glycerone phosphate => D-Fructose 1,6-bisphosphate. D-Fructose 1,6-bisphosphate <=> Glycerone phosphate + D-Glyceraldehyde 3-phosphate (R01068, EC 4.1.2.13). Catalysed by fructose-bisphosphate aldolase, class II: fdaB (ACMGE9_07975).
6) D-Fructose 1,6-bisphosphate => D-Fructose 6-phosphate. D-Fructose 1,6-bisphosphate + H2O <=> D-Fructose 6-phosphate + Orthophosphate (R00762, EC 3.1.3.11). Catalysed by fructose-1,6-bisphosphatase II: glpX (ACMGE9_07990).
7) D-Fructose 6-phosphate + D-Glyceraldehyde 3-phosphate <=> D-Erythrose 4-phosphate + D-Xylulose 5-phosphate (R01067, EC 2.2.1.1). Catalysed by transketolase: tkt (ACMGE9_00115).
8) D-Erythrose 4-phosphate + Glycerone phosphate => Sedoheptulose 1,7-bisphosphate. Sedoheptulose 1,7-bisphosphate <=> Glycerone phosphate + D-Erythrose 4-phosphate (R01829, EC 4.1.2.13). Catalysed by fructose-bisphosphate aldolase, class II: fdaB.
9) From the product of step 7: D-Erythrose 4-phosphate + D-Fructose 6-phosphate => Sedoheptulose 7-phosphate + D-Glyceraldehyde 3-phosphate. Reaction R08575.
10) From the product of step 8: Sedoheptulose 1,7-bisphosphate => Sedoheptulose 7-phosphate. Reaction R01845.
11) Sedoheptulose 7-phosphate + D-Glyceraldehyde 3-phosphate <=> D-Ribose 5-phosphate + D-Xylulose 5-phosphate (R01641, EC 2.2.1.1). Catalysed by transketolase: tkt.
12) D-Ribose 5-phosphate <=> D-Ribulose 5-phosphate (R01056, EC 5.3.1.6). Catalysed by ribose 5-phosphate isomerase B: rpiB (ACMGE9_08030), rpiB (ACMGE9_09865).
13) From the product of step 11: D-Xylulose 5-phosphate => D-Ribulose 5-phosphate. Reaction R01529.
14) D-Ribulose 5-phosphate => D-Ribulose 1,5-bisphosphate. Reaction R01523.

Further reactions
* Oxaloacetate => (S)-Malate. (S)-Malate + NAD+ <=> Oxaloacetate + NADH + H+ (R00342, EC 1.1.1.37). Catalysed by malate dehydrogenase: mdh (ACMGE9_10590).
* Pyruvate => Phosphoenolpyruvate. ATP + Pyruvate + Orthophosphate <=> AMP + Phosphoenolpyruvate + Diphosphate (R00206, EC 2.7.9.1). Catalysed by pyruvate, orthophosphate dikinase: ppdK (ACMGE9_04605).
* Oxaloacetate => Phosphoenolpyruvate. ATP + Oxaloacetate <=> ADP + Phosphoenolpyruvate + CO2 (R00341, EC 4.1.1.49). Catalysed by phosphoenolpyruvate carboxykinase (ATP): pckA (ACMGE9_09710).

Name of this pathway: Carbon fixation in photosynthetic organisms - Macrococcus animalis
KEGG pathway manm00710
Class: Metabolism > Energy metabolism
